Gut microbiome atlas model msp_0981: Vitamin B6 metabolism
Organism: unclassified Holdemanella (metagenomic species pangenome msp_0981)
5 reactions.
The model file names no subsystems; reactions are grouped by the subsystem or pathway that their identifiers have in BiGG, VMH, KEGG or MetaCyc, so a group may be only a fragment of its pathway.

- ATP + Pyridoxal => ADP + Pyridoxal phosphate in the cytosol. ATP:pyridoxal 5'-phosphotransferase (EC 2.7.1.35), no gene assigned.
- ATP + Pyridoxol => ADP + Pyridoxine phosphate in the cytosol. ATP:pyridoxal 5'-phosphotransferase (EC 2.7.1.35), no gene assigned.
- ATP + PM => ADP + Pyridoxamine phosphate in the cytosol. ATP:pyridoxal 5'-phosphotransferase (EC 2.7.1.35), no gene assigned.
- 2-Oxoglutarate + 4-(Phosphonooxy)-threonine <=> L-Glutamate + 2-Oxo-3-hydroxy-4-phosphobutanoate in the cytosol. O-Phospho-4-hydroxy-L-threonine:2-oxoglutarate aminotransferase (EC 2.6.1.52), no gene assigned.
- H2O + 4-(Phosphonooxy)-threonine => Phosphate + H+ + 4-Hydroxy-L-threonine in the cytosol. O-Phospho-4-hydroxy-L-threonine phospho-lyase (adding water) (EC 4.2.3.1), no gene assigned.